ecModel_batch (Yeast-Species-GEMs, ec_Eremothecium_sinecaudum_GEM): Autophagy - other
Organism: Eremothecium sinecaudum
8 reactions and 2 genes.

1. phosphatidylinositol 3-kinase (1-16:0, 2-16:1), vacuolar membrane (r_2852), EC 2.7.1.137, 2.7.11.1
   1-phosphatidyl-1D-myo-inositol (1-16:0, 2-16:1) + ATP -> H+ + ADP + 1-phosphatidyl-1D-myo-inositol 3-phosphate (1-16:0, 2-16:1)  (vacuolar membrane)
   Genes: VPS15 [A0A125RDW2_9SACH] and VPS34 [A0A0X8HTC5_9SACH]

2. phosphatidylinositol 3-kinase (1-16:1, 2-16:1), vacuolar membrane (r_2853), EC 2.7.1.137, 2.7.11.1
   ATP + 1-phosphatidyl-1D-myo-inositol (1-16:1, 2-16:1) -> H+ + ADP + 1-phosphatidyl-1D-myo-inositol 3-phosphate (1-16:1, 2-16:1)  (vacuolar membrane)
   Genes: VPS15 [A0A125RDW2_9SACH] and VPS34 [A0A0X8HTC5_9SACH]

3. phosphatidylinositol 3-kinase (1-18:0, 2-16:1), vacuolar membrane (r_2854), EC 2.7.1.137, 2.7.11.1
   ATP + 1-phosphatidyl-1D-myo-inositol (1-18:0, 2-16:1) -> H+ + ADP + 1-phosphatidyl-1D-myo-inositol 3-phosphate (1-18:0, 2-16:1)  (vacuolar membrane)
   Genes: VPS15 [A0A125RDW2_9SACH] and VPS34 [A0A0X8HTC5_9SACH]

4. phosphatidylinositol 3-kinase (1-18:1, 2-16:1), vacuolar membrane (r_2855), EC 2.7.1.137, 2.7.11.1
   ATP + 1-phosphatidyl-1D-myo-inositol (1-18:1, 2-16:1) -> H+ + ADP + 1-phosphatidyl-1D-myo-inositol 3-phosphate (1-18:1, 2-16:1)  (vacuolar membrane)
   Genes: VPS15 [A0A125RDW2_9SACH] and VPS34 [A0A0X8HTC5_9SACH]

5. phosphatidylinositol 3-kinase (1-16:0, 2-18:1), vacuolar membrane (r_2856), EC 2.7.1.137, 2.7.11.1
   ATP + 1-phosphatidyl-1D-myo-inositol (1-16:0, 2-18:1) -> H+ + ADP + 1-phosphatidyl-1D-myo-inositol 3-phosphate (1-16:0, 2-18:1)  (vacuolar membrane)
   Genes: VPS15 [A0A125RDW2_9SACH] and VPS34 [A0A0X8HTC5_9SACH]

6. phosphatidylinositol 3-kinase (1-16:1, 2-18:1), vacuolar membrane (r_2857), EC 2.7.1.137, 2.7.11.1
   ATP + 1-phosphatidyl-1D-myo-inositol (1-16:1, 2-18:1) -> H+ + ADP + 1-phosphatidyl-1D-myo-inositol 3-phosphate (1-16:1, 2-18:1)  (vacuolar membrane)
   Genes: VPS15 [A0A125RDW2_9SACH] and VPS34 [A0A0X8HTC5_9SACH]

7. phosphatidylinositol 3-kinase (1-18:0, 2-18:1), vacuolar membrane (r_2858), EC 2.7.1.137, 2.7.11.1
   ATP + 1-phosphatidyl-1D-myo-inositol (1-18:0, 2-18:1) -> H+ + ADP + 1-phosphatidyl-1D-myo-inositol 3-phosphate (1-18:0, 2-18:1)  (vacuolar membrane)
   Genes: VPS15 [A0A125RDW2_9SACH] and VPS34 [A0A0X8HTC5_9SACH]

8. phosphatidylinositol 3-kinase (1-18:1, 2-18:1), vacuolar membrane (r_2859), EC 2.7.1.137, 2.7.11.1
   ATP + 1-phosphatidyl-1D-myo-inositol (1-18:1, 2-18:1) -> H+ + ADP + 1-phosphatidyl-1D-myo-inositol 3-phosphate (1-18:1, 2-18:1)  (vacuolar membrane)
   Genes: VPS15 [A0A125RDW2_9SACH] and VPS34 [A0A0X8HTC5_9SACH]